A KEGG organism pathway
Organism: Tripterygium wilfordii (thunder duke vine) (Eukaryotes > Plants > Eudicots > Bittersweet family)
The steps and any description are KEGG's general ones. This genome's genes are matched to them by orthology.

[Reaction sequence 1 (genes listed for only part of it)]
1) (S)-2,3-Epoxysqualene <=> Cycloartenol (R03200, EC 5.4.99.8). Catalysed by cycloartenol synthase: 119990993, 119993804, 119997366, 120004801, 120013217.
2) Cycloartenol => 24-Methylidenecycloartanol. Cycloartenol + S-Adenosyl-L-methionine <=> 24-Methylidenecycloartanol + S-Adenosyl-L-homocysteine (R07481, EC 2.1.1.41). Catalysed by sterol 24-C-methyltransferase: 120011980, 120014669.
3) 24-Methylidenecycloartanol => 3beta-Hydroxy-4beta,14alpha-dimethyl-9beta,19-cyclo-5alpha-ergost-24(24(1))-en-4alpha-carboxylate. 24-Methylidenecycloartanol + 6 Ferrocytochrome b5 + 3 Oxygen + 6 H+ <=> 3beta-Hydroxy-4beta,14alpha-dimethyl-9beta,19-cyclo-5alpha-ergost-24(24(1))-en-4alpha-carboxylate + 6 Ferricytochrome b5 + 4 H2O (R12377, EC 1.14.18.10). Catalysed by plant 4,4-dimethylsterol C-4alpha-methyl-monooxygenase: 119980425, 120016721.
4) 3beta-Hydroxy-4beta,14alpha-dimethyl-9beta,19-cyclo-5alpha-ergost-24(24(1))-en-4alpha-carboxylate => Cycloeucalenone. 3beta-Hydroxy-4beta,14alpha-dimethyl-9beta,19-cyclo-5alpha-ergost-24(24(1))-en-4alpha-carboxylate + NAD+ <=> Cycloeucalenone + NADH + CO2 + H+ (R12371, EC 1.1.1.418). Catalysed by plant 3beta-hydroxysteroid-4alpha-carboxylate 3-dehydrogenase: 119988085, 119997351.
5) Cycloeucalenone => Cycloeucalenol. Reaction R12399. No gene is listed for this step.
6) Cycloeucalenol <=> Obtusifoliol (R03775, EC 5.5.1.9). Catalysed by cycloeucalenol cycloisomerase: 119985894, 120003718.
7) Obtusifoliol => 4alpha-Methyl-5alpha-ergosta-8,14,24(28)-trien-3beta-ol. Obtusifoliol + 3 [Reduced NADPH---hemoprotein reductase] + 3 Oxygen <=> 4alpha-Methyl-5alpha-ergosta-8,14,24(28)-trien-3beta-ol + Formate + 3 [Oxidized NADPH---hemoprotein reductase] + 4 H2O (R05731, EC 1.14.14.154). Catalysed by sterol 14alpha-demethylase: 120000140, 120007798.
8) 4alpha-Methyl-5alpha-ergosta-8,14,24(28)-trien-3beta-ol => 4alpha-Methylfecosterol. 4alpha-Methyl-5alpha-ergosta-8,14,24(28)-trien-3beta-ol + NADPH + H+ <=> 4alpha-Methylfecosterol + NADP+ (R07483, EC 1.3.1.70). Catalysed by Delta14-sterol reductase: 119998471, 120011675.
9) 4alpha-Methylfecosterol <=> 24-Methylenelophenol (R07484, EC 5.3.3.5). Catalysed by cholestenol Delta-isomerase: 120007031.
10) 24-Methylenelophenol => 24-Ethylidenelophenol. S-Adenosyl-L-methionine + 24-Methylenelophenol <=> S-Adenosyl-L-homocysteine + 24-Ethylidenelophenol (R05776, EC 2.1.1.143). Catalysed by 24-methylenesterol C-methyltransferase: 120000900, 120009458, 120010247.
11) 24-Ethylidenelophenol => 4alpha-Carboxy-stigmasta-7,24(24(1))-dien-3beta-ol. 24-Ethylidenelophenol + 6 Ferrocytochrome b5 + 3 Oxygen + 6 H+ <=> 4alpha-Carboxy-stigmasta-7,24(24(1))-dien-3beta-ol + 6 Ferricytochrome b5 + 4 H2O (R12379, EC 1.14.18.11). Catalysed by plant 4alpha-monomethylsterol monooxygenase: 119990517, 120015759.
12) 4alpha-Carboxy-stigmasta-7,24(24(1))-dien-3beta-ol => Avenastenone. 4alpha-Carboxy-stigmasta-7,24(24(1))-dien-3beta-ol + NAD+ <=> Avenastenone + NADH + CO2 + H+ (R12376, EC 1.1.1.418). Catalysed by plant 3beta-hydroxysteroid-4alpha-carboxylate 3-dehydrogenase: 119988085, 119997351.
13) Avenastenone => Delta7-Avenasterol. Reaction R12401. No gene is listed for this step.
14) Delta7-Avenasterol => 5-Dehydroavenasterol. Delta7-Avenasterol + 2 Ferrocytochrome b5 + Oxygen + 2 H+ <=> 5-Dehydroavenasterol + 2 Ferricytochrome b5 + 2 H2O (R07486, EC 1.14.19.20). Catalysed by Delta7-sterol 5-desaturase: 119986440, 119998274.
15) 5-Dehydroavenasterol <=> Isofucosterol (R07487, EC 1.3.1.21). Catalysed by 7-dehydrocholesterol reductase: 120010699.
16) Isofucosterol => beta-Sitosterol. Isofucosterol + NADPH + H+ <=> beta-Sitosterol + NADP+ (R07488, EC 1.3.1.-). Catalysed by Delta24-sterol reductase: 119995076, 119998734.
17) From the product of step 9: 24-Methylenelophenol => 3beta-Hydroxyergosta-7,24(24(1))-dien-4alpha-carboxylate. 24-Methylenelophenol + 6 Ferrocytochrome b5 + 3 Oxygen + 6 H+ <=> 3beta-Hydroxyergosta-7,24(24(1))-dien-4alpha-carboxylate + 6 Ferricytochrome b5 + 4 H2O (R12378, EC 1.14.18.11). Catalysed by plant 4alpha-monomethylsterol monooxygenase: 119990517, 120015759.
18) 3beta-Hydroxyergosta-7,24(24(1))-dien-4alpha-carboxylate => Episterone. 3beta-Hydroxyergosta-7,24(24(1))-dien-4alpha-carboxylate + NAD+ <=> Episterone + NADH + CO2 + H+ (R12375, EC 1.1.1.418). Catalysed by plant 3beta-hydroxysteroid-4alpha-carboxylate 3-dehydrogenase: 119988085, 119997351.
19) Episterone => Episterol. Reaction R12400. No gene is listed for this step.
20) Episterol => 5-Dehydroepisterol. Episterol + 2 Ferrocytochrome b5 + Oxygen + 2 H+ <=> 5-Dehydroepisterol + 2 Ferricytochrome b5 + 2 H2O (R07491, EC 1.14.19.20). Catalysed by Delta7-sterol 5-desaturase: 119986440, 119998274.
21) 5-Dehydroepisterol <=> 24-Methylenecholesterol (R07492, EC 1.3.1.21). Catalysed by 7-dehydrocholesterol reductase: 120010699.
22) 24-Methylenecholesterol => Campesterol. 24-Methylenecholesterol + NADPH + H+ <=> Campesterol + NADP+ (R07493, EC 1.3.1.-). Catalysed by Delta24-sterol reductase: 119995076, 119998734.

[Reaction sequence 2 (genes listed for only part of it)]
1) trans,trans-Farnesyl diphosphate => Presqualene diphosphate. 2 trans,trans-Farnesyl diphosphate <=> Diphosphate + Presqualene diphosphate (R00702, EC 2.5.1.21). Catalysed by farnesyl-diphosphate farnesyltransferase: 120002694, 120014357.
2) Presqualene diphosphate => Squalene. Presqualene diphosphate + NADPH + H+ <=> Diphosphate + Squalene + NADP+ (R02872, EC 2.5.1.21). Catalysed by farnesyl-diphosphate farnesyltransferase: 120002694, 120014357.
3) Squalene => (S)-2,3-Epoxysqualene. Squalene + Oxygen + [Reduced NADPH---hemoprotein reductase] <=> (S)-2,3-Epoxysqualene + [Oxidized NADPH---hemoprotein reductase] + H2O (R02874, EC 1.14.14.17). Catalysed by squalene monooxygenase: 119982210, 119983278, 119983769, 119986340, 120009540, 120011244.
4) (S)-2,3-Epoxysqualene => Lanosterol. Reaction R03199. No gene is listed for this step.
5) Lanosterol => 4,4-Dimethyl-5alpha-cholesta-8,14,24-trien-3beta-ol. Lanosterol + 3 [Reduced NADPH---hemoprotein reductase] + 3 Oxygen <=> 4,4-Dimethyl-5alpha-cholesta-8,14,24-trien-3beta-ol + Formate + 3 [Oxidized NADPH---hemoprotein reductase] + 4 H2O (R05640, EC 1.14.14.154). Catalysed by sterol 14alpha-demethylase: 120000140, 120007798.
6) 4,4-Dimethyl-5alpha-cholesta-8,14,24-trien-3beta-ol => 14-Demethyllanosterol. 14-Demethyllanosterol + NADP+ <=> 4,4-Dimethyl-5alpha-cholesta-8,14,24-trien-3beta-ol + NADPH + H+ (R05639, EC 1.3.1.70). Catalysed by Delta14-sterol reductase: 119998471, 120011675.
7) 14-Demethyllanosterol => 4alpha-Methylzymosterol-4-carboxylate. Reaction R07509. No gene is listed for this step.
8) 4alpha-Methylzymosterol-4-carboxylate => 3-Keto-4-methylzymosterol. Reaction R07494. No gene is listed for this step.
9) 3-Keto-4-methylzymosterol => 4alpha-Methylzymosterol. Reaction R07495. No gene is listed for this step.
10) 4alpha-Methylzymosterol => 4alpha-Carboxy-5alpha-cholesta-8,24-dien-3beta-ol. Reaction R12403. No gene is listed for this step.
11) 4alpha-Carboxy-5alpha-cholesta-8,24-dien-3beta-ol => Zymosterone. Reaction R12404. No gene is listed for this step.
12) Zymosterone => Zymosterol. Reaction R12405. No gene is listed for this step.
13) Zymosterol <=> 5alpha-Cholest-8-en-3beta-ol. Zymosterol + NADPH + H+ <=> 5alpha-Cholest-8-en-3beta-ol + NADP+ (R07498, EC 1.3.1.72). Catalysed by Delta24-sterol reductase: 119995076, 119998734.
14) 5alpha-Cholest-8-en-3beta-ol => Lathosterol. Lathosterol <=> 5alpha-Cholest-8-en-3beta-ol (R03353, EC 5.3.3.5). Catalysed by cholestenol Delta-isomerase: 120007031.
15) Lathosterol => 7-Dehydrocholesterol. Lathosterol + 2 Ferrocytochrome b5 + Oxygen + 2 H+ <=> 7-Dehydrocholesterol + 2 Ferricytochrome b5 + 2 H2O (R07215, EC 1.14.19.20). Catalysed by Delta7-sterol 5-desaturase: 119986440, 119998274.
16) 7-Dehydrocholesterol => Cholesterol. Cholesterol + NAD+ <=> 7-Dehydrocholesterol + NADH + H+ (R01451, EC 1.3.1.21). Catalysed by 7-dehydrocholesterol reductase: 120010699. Alternatively: Cholesterol + NADP+ <=> 7-Dehydrocholesterol + NADPH + H+ (R01456, EC 1.3.1.21). Catalysed by 7-dehydrocholesterol reductase: 120010699.

[Further reactions]
- Zymosterol => Fecosterol. S-Adenosyl-L-methionine + Zymosterol <=> S-Adenosyl-L-homocysteine + Fecosterol (R04427, EC 2.1.1.41). Catalysed by sterol 24-C-methyltransferase: 120011980, 120014669.
- beta-Sitosterol => Stigmasterol. beta-Sitosterol + NADPH + H+ + Oxygen <=> Stigmasterol + NADP+ + 2 H2O (R07489, EC 1.14.19.41). Catalysed by sterol 22-desaturase: 119995149.
- Episterol => 5,7,24(28)-Ergostatrienol. Episterol + 2 Ferrocytochrome b5 + Oxygen + 2 H+ <=> 5,7,24(28)-Ergostatrienol + 2 Ferricytochrome b5 + 2 H2O (R07505). Catalysed by Delta7-sterol 5-desaturase: 119986440, 119998274.
- 24-Methylenecholesterol => 24-epi-Campesterol. 24-Methylenecholesterol + NADPH + H+ <=> 24-epi-Campesterol + NADP+ (R11096, EC 1.3.1.-). Catalysed by Delta24-sterol reductase: 119995076, 119998734.
- 24-epi-Campesterol => Brassicasterol. 24-epi-Campesterol + NADPH + H+ + Oxygen <=> Brassicasterol + NADP+ + 2 H2O (R11097, EC 1.14.19.41). Catalysed by sterol 22-desaturase: 119995149.
- Lanosterol <=> 24,25-Dihydrolanosterol. Lanosterol + NADPH + H+ <=> 24,25-Dihydrolanosterol + NADP+ (R03689, EC 1.3.1.72). Catalysed by Delta24-sterol reductase: 119995076, 119998734.
- Lanosterol => 4,4-Dimethyl-5alpha-cholesta-8,14,24-trien-3beta-ol. Lanosterol + 6 Reduced ferredoxin + 6 H+ + 3 Oxygen <=> 4,4-Dimethyl-5alpha-cholesta-8,14,24-trien-3beta-ol + Formate + 6 Oxidized ferredoxin + 4 H2O (R12323, EC 1.14.15.36). Catalysed by sterol 14alpha-demethylase: 120000140, 120007798.
- 14-Demethyllanosterol <=> 4,4-Dimethyl-5alpha-cholesta-8-en-3beta-ol. 14-Demethyllanosterol + NADPH + H+ <=> 4,4-Dimethyl-5alpha-cholesta-8-en-3beta-ol + NADP+ (R07499, EC 1.3.1.72). Catalysed by Delta24-sterol reductase: 119995076, 119998734.
- Zymosterol <=> 5alpha-Cholesta-7,24-dien-3beta-ol (R04804, EC 5.3.3.5). Catalysed by cholestenol Delta-isomerase: 120007031.
- 7-Dehydrodesmosterol <=> 7-Dehydrocholesterol. 7-Dehydrodesmosterol + NADPH + H+ <=> 7-Dehydrocholesterol + NADP+ (R07507, EC 1.3.1.72). Catalysed by Delta24-sterol reductase: 119995076, 119998734.
- Lathosterol <=> 5alpha-Cholesta-7,24-dien-3beta-ol. Lathosterol + NADP+ <=> 5alpha-Cholesta-7,24-dien-3beta-ol + NADPH + H+ (R05703, EC 1.3.1.72). Catalysed by Delta24-sterol reductase: 119995076, 119998734.
- Cholesterol <=> Desmosterol. Cholesterol + NADP+ <=> Desmosterol + H+ + NADPH (R01457, EC 1.3.1.72). Catalysed by Delta24-sterol reductase: 119995076, 119998734.
- Cholesterol ester => Cholesterol. Cholesterol ester + H2O <=> Cholesterol + Fatty acid (R01462, EC 3.1.1.13). Catalysed by lysosomal acid lipase/cholesteryl ester hydrolase: 119999469, 119999559, 120001576, 120007723; TAG lipase / steryl ester hydrolase / phospholipase A2 / LPA acyltransferase: 119995164, 119998351.

[Compounds on the reference map, across all species]
Cholesterol; trans,trans-Farnesyl diphosphate; Squalene; (S)-2,3-Epoxysqualene; 7-Dehydrocholesterol; Lathosterol; Calcidiol; Calcitriol; Ergosterol; Lanosterol; beta-Sitosterol; Campesterol; Desmosterol; Cycloartenol; Obtusifoliol; Cycloeucalenol; Cholesterol ester; Presqualene diphosphate; 5alpha-Cholest-8-en-3beta-ol; Fecosterol; 4alpha-Methylzymosterol; 7-Dehydrodesmosterol; 14-Demethyllanosterol; 24,25-Dihydrolanosterol; Zymosterol; 5alpha-Cholesta-7,24-dien-3beta-ol; Ergosta-5,7,22,24(28)-tetraen-3beta-ol; Vitamin D2; Stigmasterol; Vitamin D3; Secalciferol; Brassicasterol; Isofucosterol; 24-Methylidenecycloartanol; 4,4-Dimethyl-5alpha-cholesta-8,14,24-trien-3beta-ol; 4alpha-Methyl-5alpha-ergosta-8,14,24(28)-trien-3beta-ol; 24-Methylenelophenol; 24-Ethylidenelophenol; 4alpha-Methylfecosterol; Episterol; 5-Dehydroepisterol; 24-Methylenecholesterol; Delta7-Avenasterol; 5-Dehydroavenasterol; 4alpha-Methylzymosterol-4-carboxylate; 3-Keto-4-methylzymosterol; 4,4-Dimethyl-5alpha-cholesta-8-en-3beta-ol; Calcitetrol; 24-epi-Campesterol; 4alpha-Carboxy-5alpha-cholesta-8,24-dien-3beta-ol; 3beta-Hydroxy-4beta,14alpha-dimethyl-9beta,19-cyclo-5alpha-ergost-24(24(1))-en-4alpha-carboxylate; 3beta-Hydroxyergosta-7,24(24(1))-dien-4alpha-carboxylate; 4alpha-Carboxy-stigmasta-7,24(24(1))-dien-3beta-ol; Cycloeucalenone; Episterone; Avenastenone; Zymosterone

This pathway is Steroid biosynthesis - Tripterygium wilfordii (thunder duke vine).
KEGG pathway twl00100
Class: Metabolism > Lipid metabolism

[Modules complete in this genome]
- Phytosterol biosynthesis, squalene 2,3-epoxide => campesterol/sitosterol (M00917)

[Related pathways]
- Terpenoid backbone biosynthesis; Brassinosteroid biosynthesis
